Organism: Paracoccus aminophilus JCM 7686. Proteins placed by automatic annotation (unreviewed entries).

Sub-pathway: phenylpyruvate from prephenate
Step 1 of 1: prephenate dehydratase (EC 4.2.1.51). Genes: JCM7686_2176 (S5Y0J8)
  prephenate + H(+) = 3-phenylpyruvate + CO2 + H2O [RHEA:21648]

Pathway: L-phenylalanine biosynthesis (amino-acid biosynthesis) in Paracoccus aminophilus JCM 7686.
